Organism: Carassius auratus. Proteins placed by automatic annotation (unreviewed entries).

Member: 4-galactosyl-N-acetylglucosaminide 3-alpha-L-fucosyltransferase (EC 2.4.1.152). Genes: LOC113106950 (A0A6P6PUL6)
  an N-acetyl-alpha-neuraminyl-(2->3)-beta-D-galactosyl-(1->4)-N-acetyl-beta-D-glucosaminyl derivative + GDP-beta-L-fucose = an alpha-Neu5Ac-(2->3)-beta-D-Gal-(1->4)-[alpha-L-Fuc-(1->3)]-beta-D-GlcNAc derivative + GDP + H(+) [RHEA:56076]
  a beta-D-galactosyl-(1->4)-N-acetyl-beta-D-glucosaminyl derivative + GDP-beta-L-fucose = a beta-D-galactosyl-(1->4)-[alpha-L-fucosyl-(1->3)]-N-acetyl-beta-D-glucosaminyl derivative + GDP + H(+) [RHEA:14257]
  a neolactoside nLc4Cer + GDP-beta-L-fucose = a neolactoside III(3)-alpha-Fuc-nLc4Cer + GDP + H(+) [RHEA:48376]
  an alpha-Neu5Ac-(2->3)-beta-D-Gal-(1->4)-beta-D-GlcNAc-(1->3)-beta-D-Gal-(1->4)-beta-D-GlcNAc derivative + GDP-beta-L-fucose = an alpha-Neu5Ac-(2->3)-beta-D-Gal-(1->4)-beta-D-GlcNAc-(1->3)-beta-D-Gal-(1->4)-[alpha-L-Fuc-(1->3)]-beta-D-GlcNAc derivative + GDP + H(+) [RHEA:68044]
  an alpha-L-Fuc-(1->2)-beta-D-Gal-(1->4)-beta-D-GlcNAc derivative + GDP-beta-L-fucose = an alpha-L-Fuc-(1->2)-beta-D-Gal-(1->4)-[alpha-L-Fuc-(1->3)]-beta-D-GlcNAc derivative + GDP + H(+) [RHEA:77191]
  alpha-N-glycoloylneuraminosyl-(2->3)-beta-D-galactosyl-(1->4)-N-acetyl-beta-D-glucosaminyl-(1->3)-beta-D-galactosyl-(1->4)-N-acetyl-beta-D-glucosaminyl-(1->3)-beta-D-galactosyl-(1->4)-beta-D-glucosyl-(1<->1')-ceramide + GDP-beta-L-fucose = alpha-N-glycoloylneuraminosyl-(2->3)-beta-D-galactosyl-(1->4)-N-acetyl-beta-D-glucosaminyl-(1->3)-beta-D-galactosyl-(1->4)-[alpha-L-fucosyl-(1->3)]-N-acetyl-beta-D-glucosaminyl-(1->3)-beta-D-galactosyl-(1->4)-beta-D-glucosyl-(1<->1')-ceramide + GDP + H(+) [RHEA:48388]
  alpha-D-galactosyl-(1->3)-beta-D-galactosyl-(1->4)-N-acetyl-beta-D-glucosaminyl-(1->3)-beta-D-galactosyl-(1->4)-beta-D-glucosyl-(1<->1')-ceramide + GDP-beta-L-fucose = a neolactoside IV(3)-alpha-Gal,III(3)-alpha-Fuc-nLc4Cer + GDP + H(+) [RHEA:48380]
  beta-D-Gal-(1->4)-beta-D-GlcNAc-(1->3)-beta-D-Gal-(1->4)-D-Glc + GDP-beta-L-fucose = beta-D-Gal-(1->4)-[alpha-L-Fuc-(1->3)]-beta-D-GlcNAc-(1->3)-beta-D-Gal-(1->4)-D-Glc + GDP + H(+) [RHEA:77187]
Member: 4-galactosyl-N-acetylglucosaminide 3-alpha-L-fucosyltransferase (EC 2.4.1.152). Genes: LOC113106950 (A0A6P6PVK1)
  an N-acetyl-alpha-neuraminyl-(2->3)-beta-D-galactosyl-(1->4)-N-acetyl-beta-D-glucosaminyl derivative + GDP-beta-L-fucose = an alpha-Neu5Ac-(2->3)-beta-D-Gal-(1->4)-[alpha-L-Fuc-(1->3)]-beta-D-GlcNAc derivative + GDP + H(+) [RHEA:56076]
  a beta-D-galactosyl-(1->4)-N-acetyl-beta-D-glucosaminyl derivative + GDP-beta-L-fucose = a beta-D-galactosyl-(1->4)-[alpha-L-fucosyl-(1->3)]-N-acetyl-beta-D-glucosaminyl derivative + GDP + H(+) [RHEA:14257]
  a neolactoside nLc4Cer + GDP-beta-L-fucose = a neolactoside III(3)-alpha-Fuc-nLc4Cer + GDP + H(+) [RHEA:48376]
  an alpha-Neu5Ac-(2->3)-beta-D-Gal-(1->4)-beta-D-GlcNAc-(1->3)-beta-D-Gal-(1->4)-beta-D-GlcNAc derivative + GDP-beta-L-fucose = an alpha-Neu5Ac-(2->3)-beta-D-Gal-(1->4)-beta-D-GlcNAc-(1->3)-beta-D-Gal-(1->4)-[alpha-L-Fuc-(1->3)]-beta-D-GlcNAc derivative + GDP + H(+) [RHEA:68044]
  an alpha-L-Fuc-(1->2)-beta-D-Gal-(1->4)-beta-D-GlcNAc derivative + GDP-beta-L-fucose = an alpha-L-Fuc-(1->2)-beta-D-Gal-(1->4)-[alpha-L-Fuc-(1->3)]-beta-D-GlcNAc derivative + GDP + H(+) [RHEA:77191]
  alpha-N-glycoloylneuraminosyl-(2->3)-beta-D-galactosyl-(1->4)-N-acetyl-beta-D-glucosaminyl-(1->3)-beta-D-galactosyl-(1->4)-N-acetyl-beta-D-glucosaminyl-(1->3)-beta-D-galactosyl-(1->4)-beta-D-glucosyl-(1<->1')-ceramide + GDP-beta-L-fucose = alpha-N-glycoloylneuraminosyl-(2->3)-beta-D-galactosyl-(1->4)-N-acetyl-beta-D-glucosaminyl-(1->3)-beta-D-galactosyl-(1->4)-[alpha-L-fucosyl-(1->3)]-N-acetyl-beta-D-glucosaminyl-(1->3)-beta-D-galactosyl-(1->4)-beta-D-glucosyl-(1<->1')-ceramide + GDP + H(+) [RHEA:48388]
  beta-D-Gal-(1->4)-beta-D-GlcNAc-(1->3)-beta-D-Gal-(1->4)-D-Glc + GDP-beta-L-fucose = beta-D-Gal-(1->4)-[alpha-L-Fuc-(1->3)]-beta-D-GlcNAc-(1->3)-beta-D-Gal-(1->4)-D-Glc + GDP + H(+) [RHEA:77187]
  alpha-D-galactosyl-(1->3)-beta-D-galactosyl-(1->4)-N-acetyl-beta-D-glucosaminyl-(1->3)-beta-D-galactosyl-(1->4)-beta-D-glucosyl-(1<->1')-ceramide + GDP-beta-L-fucose = a neolactoside IV(3)-alpha-Gal,III(3)-alpha-Fuc-nLc4Cer + GDP + H(+) [RHEA:48380]
Member: 4-galactosyl-N-acetylglucosaminide 3-alpha-L-fucosyltransferase (EC 2.4.1.152). Genes: LOC113106951 (A0A6P6PUM1)
  an N-acetyl-alpha-neuraminyl-(2->3)-beta-D-galactosyl-(1->4)-N-acetyl-beta-D-glucosaminyl derivative + GDP-beta-L-fucose = an alpha-Neu5Ac-(2->3)-beta-D-Gal-(1->4)-[alpha-L-Fuc-(1->3)]-beta-D-GlcNAc derivative + GDP + H(+) [RHEA:56076]
  a beta-D-galactosyl-(1->4)-N-acetyl-beta-D-glucosaminyl derivative + GDP-beta-L-fucose = a beta-D-galactosyl-(1->4)-[alpha-L-fucosyl-(1->3)]-N-acetyl-beta-D-glucosaminyl derivative + GDP + H(+) [RHEA:14257]
  an alpha-Neu5Ac-(2->3)-beta-D-Gal-(1->4)-beta-D-GlcNAc-(1->3)-beta-D-Gal-(1->4)-beta-D-GlcNAc derivative + GDP-beta-L-fucose = an alpha-Neu5Ac-(2->3)-beta-D-Gal-(1->4)-beta-D-GlcNAc-(1->3)-beta-D-Gal-(1->4)-[alpha-L-Fuc-(1->3)]-beta-D-GlcNAc derivative + GDP + H(+) [RHEA:68044]
  a neolactoside nLc4Cer + GDP-beta-L-fucose = a neolactoside III(3)-alpha-Fuc-nLc4Cer + GDP + H(+) [RHEA:48376]
  alpha-D-galactosyl-(1->3)-beta-D-galactosyl-(1->4)-N-acetyl-beta-D-glucosaminyl-(1->3)-beta-D-galactosyl-(1->4)-beta-D-glucosyl-(1<->1')-ceramide + GDP-beta-L-fucose = a neolactoside IV(3)-alpha-Gal,III(3)-alpha-Fuc-nLc4Cer + GDP + H(+) [RHEA:48380]
  alpha-N-glycoloylneuraminosyl-(2->3)-beta-D-galactosyl-(1->4)-N-acetyl-beta-D-glucosaminyl-(1->3)-beta-D-galactosyl-(1->4)-N-acetyl-beta-D-glucosaminyl-(1->3)-beta-D-galactosyl-(1->4)-beta-D-glucosyl-(1<->1')-ceramide + GDP-beta-L-fucose = alpha-N-glycoloylneuraminosyl-(2->3)-beta-D-galactosyl-(1->4)-N-acetyl-beta-D-glucosaminyl-(1->3)-beta-D-galactosyl-(1->4)-[alpha-L-fucosyl-(1->3)]-N-acetyl-beta-D-glucosaminyl-(1->3)-beta-D-galactosyl-(1->4)-beta-D-glucosyl-(1<->1')-ceramide + GDP + H(+) [RHEA:48388]
  beta-D-Gal-(1->4)-beta-D-GlcNAc-(1->3)-beta-D-Gal-(1->4)-D-Glc + GDP-beta-L-fucose = beta-D-Gal-(1->4)-[alpha-L-Fuc-(1->3)]-beta-D-GlcNAc-(1->3)-beta-D-Gal-(1->4)-D-Glc + GDP + H(+) [RHEA:77187]
  an alpha-L-Fuc-(1->2)-beta-D-Gal-(1->4)-beta-D-GlcNAc derivative + GDP-beta-L-fucose = an alpha-L-Fuc-(1->2)-beta-D-Gal-(1->4)-[alpha-L-Fuc-(1->3)]-beta-D-GlcNAc derivative + GDP + H(+) [RHEA:77191]
Member: 4-galactosyl-N-acetylglucosaminide 3-alpha-L-fucosyltransferase (EC 2.4.1.152). Genes: LOC113052735 (A0A6P6KP60)
  an N-acetyl-alpha-neuraminyl-(2->3)-beta-D-galactosyl-(1->4)-N-acetyl-beta-D-glucosaminyl derivative + GDP-beta-L-fucose = an alpha-Neu5Ac-(2->3)-beta-D-Gal-(1->4)-[alpha-L-Fuc-(1->3)]-beta-D-GlcNAc derivative + GDP + H(+) [RHEA:56076]
  a beta-D-galactosyl-(1->4)-N-acetyl-beta-D-glucosaminyl derivative + GDP-beta-L-fucose = a beta-D-galactosyl-(1->4)-[alpha-L-fucosyl-(1->3)]-N-acetyl-beta-D-glucosaminyl derivative + GDP + H(+) [RHEA:14257]
  an alpha-Neu5Ac-(2->3)-beta-D-Gal-(1->4)-beta-D-GlcNAc-(1->3)-beta-D-Gal-(1->4)-beta-D-GlcNAc derivative + GDP-beta-L-fucose = an alpha-Neu5Ac-(2->3)-beta-D-Gal-(1->4)-beta-D-GlcNAc-(1->3)-beta-D-Gal-(1->4)-[alpha-L-Fuc-(1->3)]-beta-D-GlcNAc derivative + GDP + H(+) [RHEA:68044]
  a neolactoside nLc4Cer + GDP-beta-L-fucose = a neolactoside III(3)-alpha-Fuc-nLc4Cer + GDP + H(+) [RHEA:48376]
  alpha-D-galactosyl-(1->3)-beta-D-galactosyl-(1->4)-N-acetyl-beta-D-glucosaminyl-(1->3)-beta-D-galactosyl-(1->4)-beta-D-glucosyl-(1<->1')-ceramide + GDP-beta-L-fucose = a neolactoside IV(3)-alpha-Gal,III(3)-alpha-Fuc-nLc4Cer + GDP + H(+) [RHEA:48380]
  alpha-N-glycoloylneuraminosyl-(2->3)-beta-D-galactosyl-(1->4)-N-acetyl-beta-D-glucosaminyl-(1->3)-beta-D-galactosyl-(1->4)-N-acetyl-beta-D-glucosaminyl-(1->3)-beta-D-galactosyl-(1->4)-beta-D-glucosyl-(1<->1')-ceramide + GDP-beta-L-fucose = alpha-N-glycoloylneuraminosyl-(2->3)-beta-D-galactosyl-(1->4)-N-acetyl-beta-D-glucosaminyl-(1->3)-beta-D-galactosyl-(1->4)-[alpha-L-fucosyl-(1->3)]-N-acetyl-beta-D-glucosaminyl-(1->3)-beta-D-galactosyl-(1->4)-beta-D-glucosyl-(1<->1')-ceramide + GDP + H(+) [RHEA:48388]
  an alpha-L-Fuc-(1->2)-beta-D-Gal-(1->4)-beta-D-GlcNAc derivative + GDP-beta-L-fucose = an alpha-L-Fuc-(1->2)-beta-D-Gal-(1->4)-[alpha-L-Fuc-(1->3)]-beta-D-GlcNAc derivative + GDP + H(+) [RHEA:77191]
  beta-D-Gal-(1->4)-beta-D-GlcNAc-(1->3)-beta-D-Gal-(1->4)-D-Glc + GDP-beta-L-fucose = beta-D-Gal-(1->4)-[alpha-L-Fuc-(1->3)]-beta-D-GlcNAc-(1->3)-beta-D-Gal-(1->4)-D-Glc + GDP + H(+) [RHEA:77187]
Member: 4-galactosyl-N-acetylglucosaminide 3-alpha-L-fucosyltransferase (EC 2.4.1.152). Genes: LOC113052798 (A0A6P6KPF4)
  an N-acetyl-alpha-neuraminyl-(2->3)-beta-D-galactosyl-(1->4)-N-acetyl-beta-D-glucosaminyl derivative + GDP-beta-L-fucose = an alpha-Neu5Ac-(2->3)-beta-D-Gal-(1->4)-[alpha-L-Fuc-(1->3)]-beta-D-GlcNAc derivative + GDP + H(+) [RHEA:56076]
  a beta-D-galactosyl-(1->4)-N-acetyl-beta-D-glucosaminyl derivative + GDP-beta-L-fucose = a beta-D-galactosyl-(1->4)-[alpha-L-fucosyl-(1->3)]-N-acetyl-beta-D-glucosaminyl derivative + GDP + H(+) [RHEA:14257]
  an alpha-Neu5Ac-(2->3)-beta-D-Gal-(1->4)-beta-D-GlcNAc-(1->3)-beta-D-Gal-(1->4)-beta-D-GlcNAc derivative + GDP-beta-L-fucose = an alpha-Neu5Ac-(2->3)-beta-D-Gal-(1->4)-beta-D-GlcNAc-(1->3)-beta-D-Gal-(1->4)-[alpha-L-Fuc-(1->3)]-beta-D-GlcNAc derivative + GDP + H(+) [RHEA:68044]
  a neolactoside nLc4Cer + GDP-beta-L-fucose = a neolactoside III(3)-alpha-Fuc-nLc4Cer + GDP + H(+) [RHEA:48376]
  alpha-D-galactosyl-(1->3)-beta-D-galactosyl-(1->4)-N-acetyl-beta-D-glucosaminyl-(1->3)-beta-D-galactosyl-(1->4)-beta-D-glucosyl-(1<->1')-ceramide + GDP-beta-L-fucose = a neolactoside IV(3)-alpha-Gal,III(3)-alpha-Fuc-nLc4Cer + GDP + H(+) [RHEA:48380]
  beta-D-Gal-(1->4)-beta-D-GlcNAc-(1->3)-beta-D-Gal-(1->4)-D-Glc + GDP-beta-L-fucose = beta-D-Gal-(1->4)-[alpha-L-Fuc-(1->3)]-beta-D-GlcNAc-(1->3)-beta-D-Gal-(1->4)-D-Glc + GDP + H(+) [RHEA:77187]
  an alpha-L-Fuc-(1->2)-beta-D-Gal-(1->4)-beta-D-GlcNAc derivative + GDP-beta-L-fucose = an alpha-L-Fuc-(1->2)-beta-D-Gal-(1->4)-[alpha-L-Fuc-(1->3)]-beta-D-GlcNAc derivative + GDP + H(+) [RHEA:77191]
  alpha-N-glycoloylneuraminosyl-(2->3)-beta-D-galactosyl-(1->4)-N-acetyl-beta-D-glucosaminyl-(1->3)-beta-D-galactosyl-(1->4)-N-acetyl-beta-D-glucosaminyl-(1->3)-beta-D-galactosyl-(1->4)-beta-D-glucosyl-(1<->1')-ceramide + GDP-beta-L-fucose = alpha-N-glycoloylneuraminosyl-(2->3)-beta-D-galactosyl-(1->4)-N-acetyl-beta-D-glucosaminyl-(1->3)-beta-D-galactosyl-(1->4)-[alpha-L-fucosyl-(1->3)]-N-acetyl-beta-D-glucosaminyl-(1->3)-beta-D-galactosyl-(1->4)-beta-D-glucosyl-(1<->1')-ceramide + GDP + H(+) [RHEA:48388]
Member: 4-galactosyl-N-acetylglucosaminide 3-alpha-L-fucosyltransferase (EC 2.4.1.152). Genes: LOC113120219 (A0A6P6RLF5)
  an N-acetyl-alpha-neuraminyl-(2->3)-beta-D-galactosyl-(1->4)-N-acetyl-beta-D-glucosaminyl derivative + GDP-beta-L-fucose = an alpha-Neu5Ac-(2->3)-beta-D-Gal-(1->4)-[alpha-L-Fuc-(1->3)]-beta-D-GlcNAc derivative + GDP + H(+) [RHEA:56076]
  a beta-D-galactosyl-(1->4)-N-acetyl-beta-D-glucosaminyl derivative + GDP-beta-L-fucose = a beta-D-galactosyl-(1->4)-[alpha-L-fucosyl-(1->3)]-N-acetyl-beta-D-glucosaminyl derivative + GDP + H(+) [RHEA:14257]
  an alpha-Neu5Ac-(2->3)-beta-D-Gal-(1->4)-beta-D-GlcNAc-(1->3)-beta-D-Gal-(1->4)-beta-D-GlcNAc derivative + GDP-beta-L-fucose = an alpha-Neu5Ac-(2->3)-beta-D-Gal-(1->4)-beta-D-GlcNAc-(1->3)-beta-D-Gal-(1->4)-[alpha-L-Fuc-(1->3)]-beta-D-GlcNAc derivative + GDP + H(+) [RHEA:68044]
  a neolactoside nLc4Cer + GDP-beta-L-fucose = a neolactoside III(3)-alpha-Fuc-nLc4Cer + GDP + H(+) [RHEA:48376]
  alpha-N-glycoloylneuraminosyl-(2->3)-beta-D-galactosyl-(1->4)-N-acetyl-beta-D-glucosaminyl-(1->3)-beta-D-galactosyl-(1->4)-N-acetyl-beta-D-glucosaminyl-(1->3)-beta-D-galactosyl-(1->4)-beta-D-glucosyl-(1<->1')-ceramide + GDP-beta-L-fucose = alpha-N-glycoloylneuraminosyl-(2->3)-beta-D-galactosyl-(1->4)-N-acetyl-beta-D-glucosaminyl-(1->3)-beta-D-galactosyl-(1->4)-[alpha-L-fucosyl-(1->3)]-N-acetyl-beta-D-glucosaminyl-(1->3)-beta-D-galactosyl-(1->4)-beta-D-glucosyl-(1<->1')-ceramide + GDP + H(+) [RHEA:48388]
  alpha-D-galactosyl-(1->3)-beta-D-galactosyl-(1->4)-N-acetyl-beta-D-glucosaminyl-(1->3)-beta-D-galactosyl-(1->4)-beta-D-glucosyl-(1<->1')-ceramide + GDP-beta-L-fucose = a neolactoside IV(3)-alpha-Gal,III(3)-alpha-Fuc-nLc4Cer + GDP + H(+) [RHEA:48380]
  an alpha-L-Fuc-(1->2)-beta-D-Gal-(1->4)-beta-D-GlcNAc derivative + GDP-beta-L-fucose = an alpha-L-Fuc-(1->2)-beta-D-Gal-(1->4)-[alpha-L-Fuc-(1->3)]-beta-D-GlcNAc derivative + GDP + H(+) [RHEA:77191]
  beta-D-Gal-(1->4)-beta-D-GlcNAc-(1->3)-beta-D-Gal-(1->4)-D-Glc + GDP-beta-L-fucose = beta-D-Gal-(1->4)-[alpha-L-Fuc-(1->3)]-beta-D-GlcNAc-(1->3)-beta-D-Gal-(1->4)-D-Glc + GDP + H(+) [RHEA:77187]
Member: 4-galactosyl-N-acetylglucosaminide 3-alpha-L-fucosyltransferase (EC 2.4.1.152). Genes: LOC113119816 (A0A6P6RHR9)
  an N-acetyl-alpha-neuraminyl-(2->3)-beta-D-galactosyl-(1->4)-N-acetyl-beta-D-glucosaminyl derivative + GDP-beta-L-fucose = an alpha-Neu5Ac-(2->3)-beta-D-Gal-(1->4)-[alpha-L-Fuc-(1->3)]-beta-D-GlcNAc derivative + GDP + H(+) [RHEA:56076]
  a beta-D-galactosyl-(1->4)-N-acetyl-beta-D-glucosaminyl derivative + GDP-beta-L-fucose = a beta-D-galactosyl-(1->4)-[alpha-L-fucosyl-(1->3)]-N-acetyl-beta-D-glucosaminyl derivative + GDP + H(+) [RHEA:14257]
  an alpha-Neu5Ac-(2->3)-beta-D-Gal-(1->4)-beta-D-GlcNAc-(1->3)-beta-D-Gal-(1->4)-beta-D-GlcNAc derivative + GDP-beta-L-fucose = an alpha-Neu5Ac-(2->3)-beta-D-Gal-(1->4)-beta-D-GlcNAc-(1->3)-beta-D-Gal-(1->4)-[alpha-L-Fuc-(1->3)]-beta-D-GlcNAc derivative + GDP + H(+) [RHEA:68044]
  a neolactoside nLc4Cer + GDP-beta-L-fucose = a neolactoside III(3)-alpha-Fuc-nLc4Cer + GDP + H(+) [RHEA:48376]
  alpha-N-glycoloylneuraminosyl-(2->3)-beta-D-galactosyl-(1->4)-N-acetyl-beta-D-glucosaminyl-(1->3)-beta-D-galactosyl-(1->4)-N-acetyl-beta-D-glucosaminyl-(1->3)-beta-D-galactosyl-(1->4)-beta-D-glucosyl-(1<->1')-ceramide + GDP-beta-L-fucose = alpha-N-glycoloylneuraminosyl-(2->3)-beta-D-galactosyl-(1->4)-N-acetyl-beta-D-glucosaminyl-(1->3)-beta-D-galactosyl-(1->4)-[alpha-L-fucosyl-(1->3)]-N-acetyl-beta-D-glucosaminyl-(1->3)-beta-D-galactosyl-(1->4)-beta-D-glucosyl-(1<->1')-ceramide + GDP + H(+) [RHEA:48388]
  beta-D-Gal-(1->4)-beta-D-GlcNAc-(1->3)-beta-D-Gal-(1->4)-D-Glc + GDP-beta-L-fucose = beta-D-Gal-(1->4)-[alpha-L-Fuc-(1->3)]-beta-D-GlcNAc-(1->3)-beta-D-Gal-(1->4)-D-Glc + GDP + H(+) [RHEA:77187]
  an alpha-L-Fuc-(1->2)-beta-D-Gal-(1->4)-beta-D-GlcNAc derivative + GDP-beta-L-fucose = an alpha-L-Fuc-(1->2)-beta-D-Gal-(1->4)-[alpha-L-Fuc-(1->3)]-beta-D-GlcNAc derivative + GDP + H(+) [RHEA:77191]
  alpha-D-galactosyl-(1->3)-beta-D-galactosyl-(1->4)-N-acetyl-beta-D-glucosaminyl-(1->3)-beta-D-galactosyl-(1->4)-beta-D-glucosyl-(1<->1')-ceramide + GDP-beta-L-fucose = a neolactoside IV(3)-alpha-Gal,III(3)-alpha-Fuc-nLc4Cer + GDP + H(+) [RHEA:48380]
Member: 4-galactosyl-N-acetylglucosaminide 3-alpha-L-fucosyltransferase (EC 2.4.1.152). Genes: LOC113052735 (A0A6P6KKY3)
  an N-acetyl-alpha-neuraminyl-(2->3)-beta-D-galactosyl-(1->4)-N-acetyl-beta-D-glucosaminyl derivative + GDP-beta-L-fucose = an alpha-Neu5Ac-(2->3)-beta-D-Gal-(1->4)-[alpha-L-Fuc-(1->3)]-beta-D-GlcNAc derivative + GDP + H(+) [RHEA:56076]
  a beta-D-galactosyl-(1->4)-N-acetyl-beta-D-glucosaminyl derivative + GDP-beta-L-fucose = a beta-D-galactosyl-(1->4)-[alpha-L-fucosyl-(1->3)]-N-acetyl-beta-D-glucosaminyl derivative + GDP + H(+) [RHEA:14257]
  an alpha-Neu5Ac-(2->3)-beta-D-Gal-(1->4)-beta-D-GlcNAc-(1->3)-beta-D-Gal-(1->4)-beta-D-GlcNAc derivative + GDP-beta-L-fucose = an alpha-Neu5Ac-(2->3)-beta-D-Gal-(1->4)-beta-D-GlcNAc-(1->3)-beta-D-Gal-(1->4)-[alpha-L-Fuc-(1->3)]-beta-D-GlcNAc derivative + GDP + H(+) [RHEA:68044]
  a neolactoside nLc4Cer + GDP-beta-L-fucose = a neolactoside III(3)-alpha-Fuc-nLc4Cer + GDP + H(+) [RHEA:48376]
  alpha-N-glycoloylneuraminosyl-(2->3)-beta-D-galactosyl-(1->4)-N-acetyl-beta-D-glucosaminyl-(1->3)-beta-D-galactosyl-(1->4)-N-acetyl-beta-D-glucosaminyl-(1->3)-beta-D-galactosyl-(1->4)-beta-D-glucosyl-(1<->1')-ceramide + GDP-beta-L-fucose = alpha-N-glycoloylneuraminosyl-(2->3)-beta-D-galactosyl-(1->4)-N-acetyl-beta-D-glucosaminyl-(1->3)-beta-D-galactosyl-(1->4)-[alpha-L-fucosyl-(1->3)]-N-acetyl-beta-D-glucosaminyl-(1->3)-beta-D-galactosyl-(1->4)-beta-D-glucosyl-(1<->1')-ceramide + GDP + H(+) [RHEA:48388]
  an alpha-L-Fuc-(1->2)-beta-D-Gal-(1->4)-beta-D-GlcNAc derivative + GDP-beta-L-fucose = an alpha-L-Fuc-(1->2)-beta-D-Gal-(1->4)-[alpha-L-Fuc-(1->3)]-beta-D-GlcNAc derivative + GDP + H(+) [RHEA:77191]
  beta-D-Gal-(1->4)-beta-D-GlcNAc-(1->3)-beta-D-Gal-(1->4)-D-Glc + GDP-beta-L-fucose = beta-D-Gal-(1->4)-[alpha-L-Fuc-(1->3)]-beta-D-GlcNAc-(1->3)-beta-D-Gal-(1->4)-D-Glc + GDP + H(+) [RHEA:77187]
  alpha-D-galactosyl-(1->3)-beta-D-galactosyl-(1->4)-N-acetyl-beta-D-glucosaminyl-(1->3)-beta-D-galactosyl-(1->4)-beta-D-glucosyl-(1<->1')-ceramide + GDP-beta-L-fucose = a neolactoside IV(3)-alpha-Gal,III(3)-alpha-Fuc-nLc4Cer + GDP + H(+) [RHEA:48380]
Member: 4-galactosyl-N-acetylglucosaminide 3-alpha-L-fucosyltransferase (EC 2.4.1.152). Genes: LOC113120213 (A0A6P6RKI2)
  an N-acetyl-alpha-neuraminyl-(2->3)-beta-D-galactosyl-(1->4)-N-acetyl-beta-D-glucosaminyl derivative + GDP-beta-L-fucose = an alpha-Neu5Ac-(2->3)-beta-D-Gal-(1->4)-[alpha-L-Fuc-(1->3)]-beta-D-GlcNAc derivative + GDP + H(+) [RHEA:56076]
  a beta-D-galactosyl-(1->4)-N-acetyl-beta-D-glucosaminyl derivative + GDP-beta-L-fucose = a beta-D-galactosyl-(1->4)-[alpha-L-fucosyl-(1->3)]-N-acetyl-beta-D-glucosaminyl derivative + GDP + H(+) [RHEA:14257]
  an alpha-Neu5Ac-(2->3)-beta-D-Gal-(1->4)-beta-D-GlcNAc-(1->3)-beta-D-Gal-(1->4)-beta-D-GlcNAc derivative + GDP-beta-L-fucose = an alpha-Neu5Ac-(2->3)-beta-D-Gal-(1->4)-beta-D-GlcNAc-(1->3)-beta-D-Gal-(1->4)-[alpha-L-Fuc-(1->3)]-beta-D-GlcNAc derivative + GDP + H(+) [RHEA:68044]
  a neolactoside nLc4Cer + GDP-beta-L-fucose = a neolactoside III(3)-alpha-Fuc-nLc4Cer + GDP + H(+) [RHEA:48376]
  an alpha-L-Fuc-(1->2)-beta-D-Gal-(1->4)-beta-D-GlcNAc derivative + GDP-beta-L-fucose = an alpha-L-Fuc-(1->2)-beta-D-Gal-(1->4)-[alpha-L-Fuc-(1->3)]-beta-D-GlcNAc derivative + GDP + H(+) [RHEA:77191]
  alpha-D-galactosyl-(1->3)-beta-D-galactosyl-(1->4)-N-acetyl-beta-D-glucosaminyl-(1->3)-beta-D-galactosyl-(1->4)-beta-D-glucosyl-(1<->1')-ceramide + GDP-beta-L-fucose = a neolactoside IV(3)-alpha-Gal,III(3)-alpha-Fuc-nLc4Cer + GDP + H(+) [RHEA:48380]
  beta-D-Gal-(1->4)-beta-D-GlcNAc-(1->3)-beta-D-Gal-(1->4)-D-Glc + GDP-beta-L-fucose = beta-D-Gal-(1->4)-[alpha-L-Fuc-(1->3)]-beta-D-GlcNAc-(1->3)-beta-D-Gal-(1->4)-D-Glc + GDP + H(+) [RHEA:77187]
  alpha-N-glycoloylneuraminosyl-(2->3)-beta-D-galactosyl-(1->4)-N-acetyl-beta-D-glucosaminyl-(1->3)-beta-D-galactosyl-(1->4)-N-acetyl-beta-D-glucosaminyl-(1->3)-beta-D-galactosyl-(1->4)-beta-D-glucosyl-(1<->1')-ceramide + GDP-beta-L-fucose = alpha-N-glycoloylneuraminosyl-(2->3)-beta-D-galactosyl-(1->4)-N-acetyl-beta-D-glucosaminyl-(1->3)-beta-D-galactosyl-(1->4)-[alpha-L-fucosyl-(1->3)]-N-acetyl-beta-D-glucosaminyl-(1->3)-beta-D-galactosyl-(1->4)-beta-D-glucosyl-(1<->1')-ceramide + GDP + H(+) [RHEA:48388]
Member: 4-galactosyl-N-acetylglucosaminide 3-alpha-L-fucosyltransferase (EC 2.4.1.152). Genes: LOC113052738 (A0A6P6KP67), LOC113059359 (A0A6P6LJ86), LOC113101286 (A0A6P6PK01)
  an N-acetyl-alpha-neuraminyl-(2->3)-beta-D-galactosyl-(1->4)-N-acetyl-beta-D-glucosaminyl derivative + GDP-beta-L-fucose = an alpha-Neu5Ac-(2->3)-beta-D-Gal-(1->4)-[alpha-L-Fuc-(1->3)]-beta-D-GlcNAc derivative + GDP + H(+) [RHEA:56076]
  a beta-D-galactosyl-(1->4)-N-acetyl-beta-D-glucosaminyl derivative + GDP-beta-L-fucose = a beta-D-galactosyl-(1->4)-[alpha-L-fucosyl-(1->3)]-N-acetyl-beta-D-glucosaminyl derivative + GDP + H(+) [RHEA:14257]
  an alpha-Neu5Ac-(2->3)-beta-D-Gal-(1->4)-beta-D-GlcNAc-(1->3)-beta-D-Gal-(1->4)-beta-D-GlcNAc derivative + GDP-beta-L-fucose = an alpha-Neu5Ac-(2->3)-beta-D-Gal-(1->4)-beta-D-GlcNAc-(1->3)-beta-D-Gal-(1->4)-[alpha-L-Fuc-(1->3)]-beta-D-GlcNAc derivative + GDP + H(+) [RHEA:68044]
  a neolactoside nLc4Cer + GDP-beta-L-fucose = a neolactoside III(3)-alpha-Fuc-nLc4Cer + GDP + H(+) [RHEA:48376]
  an alpha-L-Fuc-(1->2)-beta-D-Gal-(1->4)-beta-D-GlcNAc derivative + GDP-beta-L-fucose = an alpha-L-Fuc-(1->2)-beta-D-Gal-(1->4)-[alpha-L-Fuc-(1->3)]-beta-D-GlcNAc derivative + GDP + H(+) [RHEA:77191]
  beta-D-Gal-(1->4)-beta-D-GlcNAc-(1->3)-beta-D-Gal-(1->4)-D-Glc + GDP-beta-L-fucose = beta-D-Gal-(1->4)-[alpha-L-Fuc-(1->3)]-beta-D-GlcNAc-(1->3)-beta-D-Gal-(1->4)-D-Glc + GDP + H(+) [RHEA:77187]
  alpha-N-glycoloylneuraminosyl-(2->3)-beta-D-galactosyl-(1->4)-N-acetyl-beta-D-glucosaminyl-(1->3)-beta-D-galactosyl-(1->4)-N-acetyl-beta-D-glucosaminyl-(1->3)-beta-D-galactosyl-(1->4)-beta-D-glucosyl-(1<->1')-ceramide + GDP-beta-L-fucose = alpha-N-glycoloylneuraminosyl-(2->3)-beta-D-galactosyl-(1->4)-N-acetyl-beta-D-glucosaminyl-(1->3)-beta-D-galactosyl-(1->4)-[alpha-L-fucosyl-(1->3)]-N-acetyl-beta-D-glucosaminyl-(1->3)-beta-D-galactosyl-(1->4)-beta-D-glucosyl-(1<->1')-ceramide + GDP + H(+) [RHEA:48388]
  alpha-D-galactosyl-(1->3)-beta-D-galactosyl-(1->4)-N-acetyl-beta-D-glucosaminyl-(1->3)-beta-D-galactosyl-(1->4)-beta-D-glucosyl-(1<->1')-ceramide + GDP-beta-L-fucose = a neolactoside IV(3)-alpha-Gal,III(3)-alpha-Fuc-nLc4Cer + GDP + H(+) [RHEA:48380]
Member. Genes: LOC113045129 (A0A6P6JPA4), LOC113075247 (A0A6P6N3W0), uggt2 (A0A6P6Q2R9), LOC113120025 (A0A6P6RIV6)
  N(4)-(alpha-D-Man-(1->2)-alpha-D-Man-(1->2)-alpha-D-Man-(1->3)-[alpha-D-Man-(1->2)-alpha-D-Man-(1->3)-[alpha-D-Man-(1->2)-alpha-D-Man-(1->6)]-alpha-D-Man-(1->6)]-beta-D-Man-(1->4)-beta-D-GlcNAc-(1->4)-beta-D-GlcNAc)-L-asparaginyl-[protein] (N-glucan mannose isomer 9A1,2,3B1,2,3) + UDP-alpha-D-glucose = N(4)-(alpha-D-Glc-(1->3)-alpha-D-Man-(1->2)-alpha-D-Man-(1->2)-alpha-D-Man-(1->3)-[alpha-D-Man-(1->2)-alpha-D-Man-(1->3)-[alpha-D-Man-(1->2)-alpha-D-Man-(1->6)]-alpha-D-Man-(1->6)]-beta-D-Man-(1->4)-beta-D-GlcNAc-(1->4)-beta-D-GlcNAc)-L-asparaginyl-[protein] + UDP + H(+) [RHEA:61304]
Member: peptide-O-fucosyltransferase (EC 2.4.1.221). Genes: LOC113053974 (A0A6P6KU27), LOC113064129 (A0A6P6M176)
  L-seryl-[protein] + GDP-beta-L-fucose = 3-O-(alpha-L-fucosyl)-L-seryl-[protein] + GDP + H(+) [RHEA:63644]
  L-threonyl-[protein] + GDP-beta-L-fucose = 3-O-(alpha-L-fucosyl)-L-threonyl-[protein] + GDP + H(+) [RHEA:70491]
Member: peptide-O-fucosyltransferase (EC 2.4.1.221). Genes: pofut1 (A0A6P6J541), pofut4 (A0A6P6QQ38)
  L-threonyl-[protein] + GDP-beta-L-fucose = 3-O-(alpha-L-fucosyl)-L-threonyl-[protein] + GDP + H(+) [RHEA:70491]
  L-seryl-[protein] + GDP-beta-L-fucose = 3-O-(alpha-L-fucosyl)-L-seryl-[protein] + GDP + H(+) [RHEA:63644]
Member: polyprenal reductase (EC 1.3.1.94); 3-oxo-5alpha-steroid 4-dehydrogenase (NADP(+)) (EC 1.3.1.22). Genes: LOC113062754 (A0A6P6LXC7)
  a di-trans,poly-cis-dolichal + NADP(+) = a di-trans,poly-cis-polyprenal + NADPH + H(+) [RHEA:80727]
  17beta-hydroxy-5alpha-androstan-3-one + NADP(+) = testosterone + NADPH + H(+) [RHEA:50820]
  androst-4-ene-3,17-dione + NADPH + H(+) = 5alpha-androstan-3,17-dione + NADP(+) [RHEA:50816]
  a 3-oxo-5alpha-steroid + NADP(+) = a 3-oxo-Delta(4)-steroid + NADPH + H(+) [RHEA:54384]
Member: polyprenal reductase (EC 1.3.1.94); 3-oxo-5alpha-steroid 4-dehydrogenase (NADP(+)) (EC 1.3.1.22). Genes: LOC113120990 (A0A6P6RNQ4)
  a di-trans,poly-cis-dolichal + NADP(+) = a di-trans,poly-cis-polyprenal + NADPH + H(+) [RHEA:80727]
  a 3-oxo-5alpha-steroid + NADP(+) = a 3-oxo-Delta(4)-steroid + NADPH + H(+) [RHEA:54384]
  androst-4-ene-3,17-dione + NADPH + H(+) = 5alpha-androstan-3,17-dione + NADP(+) [RHEA:50816]
  17beta-hydroxy-5alpha-androstan-3-one + NADP(+) = testosterone + NADPH + H(+) [RHEA:50820]
Other members. Genes: LOC113038602 (A0A6P6IXA0), LOC113041065 (A0A6P6J4Q2), LOC113043090 (A0A6P6JC80), LOC113043211 (A0A6P6JCR9), LOC113043232 (A0A6P6JCU4), LOC113043240 (A0A6P6JDM5), LOC113044156 (A0A6P6JIT1), LOC113045595 (A0A6P6JPN8), LOC113048297 (A0A6P6K105), LOC113048493 (A0A6P6K1U9), LOC113048763 (A0A6P6K2H9), LOC113049261 (A0A6P6K4N6), alg9 (A0A6P6K7F0), LOC113053160 (A0A6P6KN53), LOC113052395 (A0A6P6KNC2), LOC113053503 (A0A6P6KPZ4), LOC113054979 (A0A6P6KWI3), LOC113055112 (A0A6P6KZT4), LOC113058256 (A0A6P6LEK2), LOC113059841 (A0A6P6LI31), tmtc1 (A0A6P6LI53), LOC113059897 (A0A6P6LID0), LOC113061538 (A0A6P6LSN5), LOC113062223 (A0A6P6LW59), LOC113064292 (A0A6P6M3P3), tmtc3 (A0A6P6MDE6), LOC113066859 (A0A6P6MDG1), LOC113066735 (A0A6P6MF08), tmtc2a (A0A6P6MHS2), LOC113068520 (A0A6P6MJZ7), LOC113068535 (A0A6P6ML51), ddost (A0A6P6MLN9), LOC113068725 (A0A6P6MLY9), LOC113069355 (A0A6P6MN48), LOC113069028 (A0A6P6MP27), rpn1 (A0A6P6MPP2), galnt9 (A0A6P6MVT5), ostc (A0A6P6N3A2), LOC113075003 (A0A6P6N3D6), LOC113075998 (A0A6P6N7L0), LOC113079324 (A0A6P6NFK3), LOC113081518 (A0A6P6NK58), LOC113081941 (A0A6P6NKK4), LOC113087661 (A0A6P6NR74), galnt12 (A0A6P6NX83), LOC113091858 (A0A6P6NXU7), LOC113094131 (A0A6P6P3R4), LOC113095040 (A0A6P6P6S7), LOC113106143 (A0A6P6PRY1), LOC113106151 (A0A6P6PRY7), galnt18b (A0A6P6PTT9), galnt5 (A0A6P6Q4L7), galnt13 (A0A6P6Q4W8), pofut3 (A0A6P6Q5P5), LOC113108831 (A0A6P6Q723), LOC113112263 (A0A6P6QJH8), LOC113112837 (A0A6P6QLV8), LOC113113353 (A0A6P6QNZ9), LOC113113389 (A0A6P6QPJ4), LOC113113572 (A0A6P6QQ18), magt1 (A0A6P6QQD1), galnt17 (A0A6P6QY63), LOC113116636 (A0A6P6R648), tmtc2b (A0A6P6RC75), LOC113119433 (A0A6P6RGZ2), LOC113119434 (A0A6P6RHS8), dpm3 (A0A6P6RJY8), LOC113120583 (A0A6P6RKS3)

Pathway: protein glycosylation (protein modification) in Carassius auratus. (part 2 of 2)
